Lelliottia_amnigena_S20_bc20_testmultiplegenomes (TheMEMOLab/SalmonMicrobialGenomeAtlas_SMGA): Pentose and glucuronate interconversions
Organism: Lelliottia amnigena
19 reactions and 47 genes.
The model file names no subsystems; reactions are grouped by the subsystem or pathway that their identifiers have in BiGG, VMH, KEGG or MetaCyc, so a group may be only a fragment of its pathway.

- UTP + D-Glucose 1-phosphate -> Diphosphate + UDPglucose in the cytosol. UTP alpha D glucose 1 phosphate uridylyltransferase (EC 2.7.7.9), encoded by Lelliottia_amnigena_S20_bc20__testmultiplegenomes.RAST.CDS.529 or Lelliottia_amnigena_S20_bc20__testmultiplegenomes.RAST.CDS.528 or Lelliottia_amnigena_S20_bc20__testmultiplegenomes.RAST.CDS.1543 or Lelliottia_amnigena_S20_bc20__testmultiplegenomes.RAST.CDS.1542 or Lelliottia_amnigena_S20_bc20__testmultiplegenomes.RAST.CDS.530 or Lelliottia_amnigena_S20_bc20__testmultiplegenomes.RAST.CDS.1541 or Lelliottia_amnigena_S20_bc20__testmultiplegenomes.RAST.CDS.1544.
- H2O + 2 NAD+ + UDPglucose <-> 3 H+ + 2 NADH + UDP-D-glucuronate in the cytosol. UDP glucose NAD plus 6 oxidoreductase (EC 1.1.1.22), encoded by Lelliottia_amnigena_S20_bc20__testmultiplegenomes.RAST.CDS.1559 or Lelliottia_amnigena_S20_bc20__testmultiplegenomes.RAST.CDS.1561 or Lelliottia_amnigena_S20_bc20__testmultiplegenomes.RAST.CDS.1558 or Lelliottia_amnigena_S20_bc20__testmultiplegenomes.RAST.CDS.1560.
- D-Xylose <-> D-Xylulose in the cytosol. D xylose aldose ketose isomerase (EC 5.3.1.5), encoded by Lelliottia_amnigena_S20_bc20__testmultiplegenomes.RAST.CDS.4610 or Lelliottia_amnigena_S20_bc20__testmultiplegenomes.RAST.CDS.4608 or Lelliottia_amnigena_S20_bc20__testmultiplegenomes.RAST.CDS.4609.
- ATP + D-Xylulose -> H+ + ADP + D-Xylulose 5-phosphate in the cytosol. ATP D xylulose 5 phosphotransferase (EC 2.7.1.17), encoded by Lelliottia_amnigena_S20_bc20__testmultiplegenomes.RAST.CDS.4613 or Lelliottia_amnigena_S20_bc20__testmultiplegenomes.RAST.CDS.4612 or Lelliottia_amnigena_S20_bc20__testmultiplegenomes.RAST.CDS.4611.
- L-Ribulose 5-phosphate <-> D-Xylulose 5-phosphate in the cytosol. L ribulose 5 phosphate 4 epimerase (EC 5.1.3.4), encoded by Lelliottia_amnigena_S20_bc20__testmultiplegenomes.RAST.CDS.5231 or Lelliottia_amnigena_S20_bc20__testmultiplegenomes.RAST.CDS.5230.
- D-Glucuronate <-> D-Fructuronate in the cytosol. D glucuronate aldose ketose isomerase (EC 5.3.1.12), encoded by Lelliottia_amnigena_S20_bc20__testmultiplegenomes.RAST.CDS.3208.
- NAD+ + D-Mannonate <-> H+ + NADH + D-Fructuronate in the cytosol. D Mannonate NAD plus 5 oxidoreductase (EC 1.1.1.57), encoded by Lelliottia_amnigena_S20_bc20__testmultiplegenomes.RAST.CDS.6392.
- ATP + D-Ribulose -> H+ + ADP + D-Ribulose 5-phosphate in the cytosol. ATP D ribulose 5 phosphotransferase (EC 2.7.1.16, 2.7.1.47), encoded by Lelliottia_amnigena_S20_bc20__testmultiplegenomes.RAST.CDS.5218 or Lelliottia_amnigena_S20_bc20__testmultiplegenomes.RAST.CDS.5222 or Lelliottia_amnigena_S20_bc20__testmultiplegenomes.RAST.CDS.5219 or Lelliottia_amnigena_S20_bc20__testmultiplegenomes.RAST.CDS.5221 or Lelliottia_amnigena_S20_bc20__testmultiplegenomes.RAST.CDS.5220.
- D-Altronate -> H2O + 2-Dehydro-3-deoxy-D-gluconate in the cytosol. D altronate hydro lyase 2 dehydro 3 deoxy D gluconate forming (EC 4.2.1.7), encoded by Lelliottia_amnigena_S20_bc20__testmultiplegenomes.RAST.CDS.3207 or Lelliottia_amnigena_S20_bc20__testmultiplegenomes.RAST.CDS.3206.
- NAD+ + 2-Dehydro-3-deoxy-D-gluconate <-> H+ + NADH + 2,5-Diketo-3-deoxy-D-gluconate in the cytosol. 2 Dehydro 3 deoxy D gluconate NAD plus 5 oxidoreductase (EC 1.1.1.125, 1.1.1.127), encoded by Lelliottia_amnigena_S20_bc20__testmultiplegenomes.RAST.CDS.2796 or Lelliottia_amnigena_S20_bc20__testmultiplegenomes.RAST.CDS.7028 or Lelliottia_amnigena_S20_bc20__testmultiplegenomes.RAST.CDS.7029.
- 5 Dehydro 4 deoxy D glucuronate <-> 2,5-Diketo-3-deoxy-D-gluconate in the cytosol. 5 Dehydro 4 deoxy D glucuronate ketol isomerase (EC 5.3.1.17), encoded by Lelliottia_amnigena_S20_bc20__testmultiplegenomes.RAST.CDS.2797.
- L-Arabinose <-> L-Ribulose in the cytosol. L Arabinose aldose ketose isomerase (EC 5.3.1.4), encoded by Lelliottia_amnigena_S20_bc20__testmultiplegenomes.RAST.CDS.5229 or Lelliottia_amnigena_S20_bc20__testmultiplegenomes.RAST.CDS.5228 or Lelliottia_amnigena_S20_bc20__testmultiplegenomes.RAST.CDS.5226 or Lelliottia_amnigena_S20_bc20__testmultiplegenomes.RAST.CDS.5225 or Lelliottia_amnigena_S20_bc20__testmultiplegenomes.RAST.CDS.5224 or Lelliottia_amnigena_S20_bc20__testmultiplegenomes.RAST.CDS.5227.
- ATP + L-Ribulose -> H+ + ADP + L-Ribulose 5-phosphate in the cytosol. ATP L ribulose 5 phosphotransferase (EC 2.7.1.16), encoded by Lelliottia_amnigena_S20_bc20__testmultiplegenomes.RAST.CDS.5221 or Lelliottia_amnigena_S20_bc20__testmultiplegenomes.RAST.CDS.5219 or Lelliottia_amnigena_S20_bc20__testmultiplegenomes.RAST.CDS.5222 or Lelliottia_amnigena_S20_bc20__testmultiplegenomes.RAST.CDS.5218 or Lelliottia_amnigena_S20_bc20__testmultiplegenomes.RAST.CDS.5220.
- ATP + L-Xylulose -> H+ + ADP + xu1p_L in the cytosol. ATP L xylulose 1 phosphotransferase (EC 2.7.1.5), encoded by Lelliottia_amnigena_S20_bc20__testmultiplegenomes.RAST.CDS.4153.
- L-Xylulose <-> L-Lyxose in the cytosol. L lyxose aldose ketose isomerase (EC 5.3.1.-), encoded by Lelliottia_amnigena_S20_bc20__testmultiplegenomes.RAST.CDS.4154.
- D-Galacturonate <-> D-Tagaturonate in the cytosol. D Galacturonate aldose ketose isomerase (EC 5.3.1.12), encoded by Lelliottia_amnigena_S20_bc20__testmultiplegenomes.RAST.CDS.3208.
- NAD+ + D-Altronate <-> H+ + NADH + D-Tagaturonate in the cytosol. D Altronate NAD plus 3 oxidoreductase (EC 1.1.1.58), encoded by (Lelliottia_amnigena_S20_bc20__testmultiplegenomes.RAST.CDS.6130 or Lelliottia_amnigena_S20_bc20__testmultiplegenomes.RAST.CDS.6133 or Lelliottia_amnigena_S20_bc20__testmultiplegenomes.RAST.CDS.6129 or Lelliottia_amnigena_S20_bc20__testmultiplegenomes.RAST.CDS.6132 or Lelliottia_amnigena_S20_bc20__testmultiplegenomes.RAST.CDS.6131) or (Lelliottia_amnigena_S20_bc20__testmultiplegenomes.RAST.CDS.6130 or Lelliottia_amnigena_S20_bc20__testmultiplegenomes.RAST.CDS.6133 or Lelliottia_amnigena_S20_bc20__testmultiplegenomes.RAST.CDS.6129 or Lelliottia_amnigena_S20_bc20__testmultiplegenomes.RAST.CDS.6132 or Lelliottia_amnigena_S20_bc20__testmultiplegenomes.RAST.CDS.6131).
- D-Galacturonate <-> D-Tagaturonate in the cytosol. D Galacturonate aldose ketose isomerase (EC 5.3.1.12), encoded by Lelliottia_amnigena_S20_bc20__testmultiplegenomes.RAST.CDS.3208.
- D-Mannonate -> H2O + 2-Dehydro-3-deoxy-D-gluconate in the cytosol. D mannonate hydro lyase (EC 4.2.1.8), encoded by Lelliottia_amnigena_S20_bc20__testmultiplegenomes.RAST.CDS.6400 or Lelliottia_amnigena_S20_bc20__testmultiplegenomes.RAST.CDS.1286.

Genes: Lelliottia_amnigena_S20_bc20__testmultiplegenomes.RAST.CDS.1559, Lelliottia_amnigena_S20_bc20__testmultiplegenomes.RAST.CDS.1561, Lelliottia_amnigena_S20_bc20__testmultiplegenomes.RAST.CDS.1558, Lelliottia_amnigena_S20_bc20__testmultiplegenomes.RAST.CDS.1560, Lelliottia_amnigena_S20_bc20__testmultiplegenomes.RAST.CDS.529, Lelliottia_amnigena_S20_bc20__testmultiplegenomes.RAST.CDS.528, Lelliottia_amnigena_S20_bc20__testmultiplegenomes.RAST.CDS.1543, Lelliottia_amnigena_S20_bc20__testmultiplegenomes.RAST.CDS.1542, Lelliottia_amnigena_S20_bc20__testmultiplegenomes.RAST.CDS.530, Lelliottia_amnigena_S20_bc20__testmultiplegenomes.RAST.CDS.1541, Lelliottia_amnigena_S20_bc20__testmultiplegenomes.RAST.CDS.1544, Lelliottia_amnigena_S20_bc20__testmultiplegenomes.RAST.CDS.4610, Lelliottia_amnigena_S20_bc20__testmultiplegenomes.RAST.CDS.4608, Lelliottia_amnigena_S20_bc20__testmultiplegenomes.RAST.CDS.4609, Lelliottia_amnigena_S20_bc20__testmultiplegenomes.RAST.CDS.3208, Lelliottia_amnigena_S20_bc20__testmultiplegenomes.RAST.CDS.5218, Lelliottia_amnigena_S20_bc20__testmultiplegenomes.RAST.CDS.5222, Lelliottia_amnigena_S20_bc20__testmultiplegenomes.RAST.CDS.5219, Lelliottia_amnigena_S20_bc20__testmultiplegenomes.RAST.CDS.5221, Lelliottia_amnigena_S20_bc20__testmultiplegenomes.RAST.CDS.5220, Lelliottia_amnigena_S20_bc20__testmultiplegenomes.RAST.CDS.3207, Lelliottia_amnigena_S20_bc20__testmultiplegenomes.RAST.CDS.3206, Lelliottia_amnigena_S20_bc20__testmultiplegenomes.RAST.CDS.2796, Lelliottia_amnigena_S20_bc20__testmultiplegenomes.RAST.CDS.7028, Lelliottia_amnigena_S20_bc20__testmultiplegenomes.RAST.CDS.7029, Lelliottia_amnigena_S20_bc20__testmultiplegenomes.RAST.CDS.4613, Lelliottia_amnigena_S20_bc20__testmultiplegenomes.RAST.CDS.4612, Lelliottia_amnigena_S20_bc20__testmultiplegenomes.RAST.CDS.4611, Lelliottia_amnigena_S20_bc20__testmultiplegenomes.RAST.CDS.5229, Lelliottia_amnigena_S20_bc20__testmultiplegenomes.RAST.CDS.5228, Lelliottia_amnigena_S20_bc20__testmultiplegenomes.RAST.CDS.5226, Lelliottia_amnigena_S20_bc20__testmultiplegenomes.RAST.CDS.5225, Lelliottia_amnigena_S20_bc20__testmultiplegenomes.RAST.CDS.5224, Lelliottia_amnigena_S20_bc20__testmultiplegenomes.RAST.CDS.5227, Lelliottia_amnigena_S20_bc20__testmultiplegenomes.RAST.CDS.4153, Lelliottia_amnigena_S20_bc20__testmultiplegenomes.RAST.CDS.4154, Lelliottia_amnigena_S20_bc20__testmultiplegenomes.RAST.CDS.6392, Lelliottia_amnigena_S20_bc20__testmultiplegenomes.RAST.CDS.6130, Lelliottia_amnigena_S20_bc20__testmultiplegenomes.RAST.CDS.6133, Lelliottia_amnigena_S20_bc20__testmultiplegenomes.RAST.CDS.6129, Lelliottia_amnigena_S20_bc20__testmultiplegenomes.RAST.CDS.6132, Lelliottia_amnigena_S20_bc20__testmultiplegenomes.RAST.CDS.6131, Lelliottia_amnigena_S20_bc20__testmultiplegenomes.RAST.CDS.2797, Lelliottia_amnigena_S20_bc20__testmultiplegenomes.RAST.CDS.6400, Lelliottia_amnigena_S20_bc20__testmultiplegenomes.RAST.CDS.1286, Lelliottia_amnigena_S20_bc20__testmultiplegenomes.RAST.CDS.5231, Lelliottia_amnigena_S20_bc20__testmultiplegenomes.RAST.CDS.5230